Pathway: Carbon fixation in photosynthetic organisms - Rickettsia felis
KEGG pathway rfe00710
Organism: Rickettsia felis (Prokaryotes > Bacteria > Alphaproteobacteria > Rickettsia)
Genes are placed on KEGG's reference pathway by orthology. The organism may not use every step.
Class: Metabolism > Energy metabolism

[CAM (Crassulacean acid metabolism), light (module M00169, complete in this genome)]
1. (S)-Malate <=> Pyruvate + CO2. (S)-Malate + NADP+ <=> Pyruvate + CO2 + NADPH + H+ (R00216, EC 1.1.1.40). Catalysed by malate dehydrogenase (oxaloacetate-decarboxylating)(NADP+): tme (RF_0584).
2. Pyruvate => Phosphoenolpyruvate. ATP + Pyruvate + Orthophosphate <=> AMP + Phosphoenolpyruvate + Diphosphate (R00206, EC 2.7.9.1). Catalysed by pyruvate, orthophosphate dikinase: ppdK (RF_0735).

[Further reactions]
D-Ribose 5-phosphate <=> D-Ribulose 5-phosphate (R01056, EC 5.3.1.6). Catalysed by ribose 5-phosphate isomerase B: lacA (RF_0486).
Oxaloacetate => (S)-Malate. (S)-Malate + NAD+ <=> Oxaloacetate + NADH + H+ (R00342, EC 1.1.1.37). Catalysed by malate dehydrogenase: mdh (RF_0590).

[Modules complete in this genome]
CAM (Crassulacean acid metabolism), light (M00169)
